Pathway: Arginine and proline metabolism - Qingshengfaniella alkalisoli
KEGG pathway lit00330
Organism: Qingshengfaniella alkalisoli (Prokaryotes > Bacteria > Alphaproteobacteria > Qingshengfaniella)
Genes are placed on KEGG's reference pathway by orthology. The organism may not use every step.
Class: Metabolism > Amino acid metabolism

Proline biosynthesis, glutamate => proline (module M00015, complete in this genome)
1) L-Glutamate => L-Glutamyl 5-phosphate. ATP + L-Glutamate <=> ADP + L-Glutamyl 5-phosphate (R00239, EC 2.7.2.11). Catalysed by glutamate 5-kinase: FPZ52_04430.
2) L-Glutamyl 5-phosphate => L-Glutamate 5-semialdehyde. L-Glutamate 5-semialdehyde + Orthophosphate + NADP+ <=> L-Glutamyl 5-phosphate + NADPH + H+ (R03313, EC 1.2.1.41). Catalysed by glutamate-5-semialdehyde dehydrogenase: FPZ52_04435.
3) L-Glutamate 5-semialdehyde <=> (S)-1-Pyrroline-5-carboxylate. L-Glutamate 5-semialdehyde <=> (S)-1-Pyrroline-5-carboxylate + H2O (R03314). Non-enzymatic.
4) (S)-1-Pyrroline-5-carboxylate <=> L-Proline. L-Proline + NADP+ <=> (S)-1-Pyrroline-5-carboxylate + NADPH + H+ (R01251, EC 1.5.1.2). Catalysed by pyrroline-5-carboxylate reductase: FPZ52_01710, proC (FPZ52_13940).

Proline degradation, proline => glutamate (module M00970, complete in this genome)
1) L-Proline => (S)-1-Pyrroline-5-carboxylate. L-Proline + Quinone <=> (S)-1-Pyrroline-5-carboxylate + Hydroquinone (R01253, EC 1.5.5.2). Catalysed by RHH-type transcriptional regulator, proline utilization regulon repressor / proline dehydrogenase / delta 1-pyrroline-5-carboxylate dehydrogenase: putA (FPZ52_13945).
2) (S)-1-Pyrroline-5-carboxylate <=> L-Glutamate 5-semialdehyde. L-Glutamate 5-semialdehyde <=> (S)-1-Pyrroline-5-carboxylate + H2O (R03314). Non-enzymatic.
3) L-Glutamate 5-semialdehyde => L-Glutamate. L-Glutamate 5-semialdehyde + NADP+ + H2O <=> L-Glutamate + NADPH + H+ (R13148, EC 1.2.1.88). Catalysed by RHH-type transcriptional regulator, proline utilization regulon repressor / proline dehydrogenase / delta 1-pyrroline-5-carboxylate dehydrogenase: putA.

Further reactions
* Agmatine => Putrescine. Agmatine + H2O <=> Putrescine + Urea (R01157, EC 3.5.3.11). Catalysed by agmatinase: speB (FPZ52_16240).
* N4-Acetylaminobutanal => 4-Acetamidobutanoate. N4-Acetylaminobutanal + NAD+ + H2O <=> 4-Acetamidobutanoate + NADH + H+ (R05050, EC 1.2.1.3). Catalysed by aldehyde dehydrogenase (NAD+): FPZ52_17630, FPZ52_17950, FPZ52_18625.
* gamma-L-Glutamylputrescine => gamma-Glutamyl-gamma-aminobutyraldehyde. gamma-L-Glutamylputrescine + H2O + Oxygen <=> gamma-Glutamyl-gamma-aminobutyraldehyde + Ammonia + Hydrogen peroxide (R07415, EC 1.4.3.-). Catalysed by gamma-glutamylputrescine oxidase: FPZ52_17955.
* (S)-1-Pyrroline-5-carboxylate <=> L-Proline. L-Proline + NAD+ <=> (S)-1-Pyrroline-5-carboxylate + NADH + H+ (R01248, EC 1.5.1.2). Catalysed by pyrroline-5-carboxylate reductase: FPZ52_01710, proC.
* L-Arginine => L-Ornithine. L-Arginine + H2O <=> L-Ornithine + Urea (R00551, EC 3.5.3.1). Catalysed by arginase: rocF (FPZ52_18490).
* 4-Aminobutyraldehyde => 4-Aminobutanoate. 4-Aminobutyraldehyde + NADP+ + H2O <=> 4-Aminobutanoate + NADPH + H+ (R01986, EC 1.2.1.3). Catalysed by aldehyde dehydrogenase (NAD+): FPZ52_17630, FPZ52_17950, FPZ52_18625.
* 4-Aminobutyraldehyde => 4-Aminobutanoate. 4-Aminobutyraldehyde + NAD+ + H2O <=> 4-Aminobutanoate + NADH + H+ (R02549, EC 1.2.1.3). Catalysed by aldehyde dehydrogenase (NAD+): FPZ52_17630, FPZ52_17950, FPZ52_18625.
* Putrescine => 4-Aminobutyraldehyde. Putrescine + Pyruvate <=> 4-Aminobutyraldehyde + L-Alanine (R08714, EC 2.6.1.113). Catalysed by putrescine---pyruvate transaminase: FPZ52_17960.
* Agmatine => N1-[(S)-3-amino-3-carboxypropyl]agmatine. N1-[(S)-3-amino-3-carboxypropyl]agmatine + NADP+ + H2O <=> Agmatine + L-Aspartate 4-semialdehyde + NADPH + H+ (R13291, EC 1.5.1.55). Catalysed by carboxyaminopropylagmatine dehydrogenase: FPZ52_16060.
* N1-[(S)-3-amino-3-carboxypropyl]agmatine => N1-(3-Aminopropyl)agmatine. N1-[(S)-3-amino-3-carboxypropyl]agmatine <=> N1-(3-Aminopropyl)agmatine + CO2 (R13284, EC 4.1.1.127). Catalysed by carboxyaminopropylagmatine decarboxylase: FPZ52_16055.
* N1-(3-Aminopropyl)agmatine => Urea + Spermidine. N1-(3-Aminopropyl)agmatine + H2O <=> Spermidine + Urea (R10347, EC 3.5.3.24). Catalysed by N1-aminopropylagmatine ureohydrolase: speB (FPZ52_16050).
* Creatinine <=> Creatine. Creatinine + H2O <=> Creatine (R01884, EC 3.5.2.10). Catalysed by creatinine amidohydrolase: FPZ52_11490.
* N-Methylhydantoin <=> N-Carbamoylsarcosine. ATP + N-Methylhydantoin + 2 H2O <=> ADP + Orthophosphate + N-Carbamoylsarcosine (R03187, EC 3.5.2.14). Catalysed by N-methylhydantoinase A: FPZ52_12115; N-methylhydantoinase B: FPZ52_12120, FPZ52_12130.
* L-Glutamate 5-semialdehyde => L-Glutamate. L-Glutamate 5-semialdehyde + NAD+ + H2O <=> L-Glutamate + NADH + H+ (R00245, EC 1.2.1.88). Catalysed by RHH-type transcriptional regulator, proline utilization regulon repressor / proline dehydrogenase / delta 1-pyrroline-5-carboxylate dehydrogenase: putA.
* (S)-1-Pyrroline-5-carboxylate => L-Glutamate. (S)-1-Pyrroline-5-carboxylate + NAD+ + 2 H2O <=> L-Glutamate + NADH + H+ (R00707, EC 1.2.1.88). Catalysed by RHH-type transcriptional regulator, proline utilization regulon repressor / proline dehydrogenase / delta 1-pyrroline-5-carboxylate dehydrogenase: putA.
* L-1-Pyrroline-3-hydroxy-5-carboxylate => Hydroxyproline. Hydroxyproline + NAD+ <=> L-1-Pyrroline-3-hydroxy-5-carboxylate + NADH + H+ (R03291, EC 1.5.1.2). Catalysed by pyrroline-5-carboxylate reductase: FPZ52_01710, proC.
* L-1-Pyrroline-3-hydroxy-5-carboxylate => Hydroxyproline. Hydroxyproline + NADP+ <=> L-1-Pyrroline-3-hydroxy-5-carboxylate + NADPH + H+ (R03293, EC 1.5.1.2). Catalysed by pyrroline-5-carboxylate reductase: FPZ52_01710, proC.
* L-4-Hydroxyglutamate semialdehyde => L-erythro-4-Hydroxyglutamate. L-erythro-4-Hydroxyglutamate + NADH + H+ <=> L-4-Hydroxyglutamate semialdehyde + NAD+ + H2O (R05051, EC 1.2.1.88). Catalysed by RHH-type transcriptional regulator, proline utilization regulon repressor / proline dehydrogenase / delta 1-pyrroline-5-carboxylate dehydrogenase: putA.
* L-erythro-4-Hydroxyglutamate => (4R)-4-Hydroxy-2-oxoglutarate. L-erythro-4-Hydroxyglutamate + 2-Oxoglutarate <=> (4R)-4-Hydroxy-2-oxoglutarate + L-Glutamate (R05052, EC 2.6.1.1). Catalysed by aspartate aminotransferase: FPZ52_09430; aspartate aminotransferase: FPZ52_09920.
* L-erythro-4-Hydroxyglutamate => (4R)-4-Hydroxy-2-oxoglutarate. D-Aspartate + (4R)-4-Hydroxy-2-oxoglutarate <=> Oxaloacetate + L-erythro-4-Hydroxyglutamate (R05053, EC 2.6.1.21). Catalysed by D-alanine transaminase: FPZ52_02525.
* L-1-Pyrroline-3-hydroxy-5-carboxylate => L-erythro-4-Hydroxyglutamate. L-1-Pyrroline-3-hydroxy-5-carboxylate + NAD+ + 2 H2O <=> L-erythro-4-Hydroxyglutamate + NADH + H+ (R04444, EC 1.2.1.88). Catalysed by RHH-type transcriptional regulator, proline utilization regulon repressor / proline dehydrogenase / delta 1-pyrroline-5-carboxylate dehydrogenase: putA.
* L-1-Pyrroline-3-hydroxy-5-carboxylate => L-erythro-4-Hydroxyglutamate. L-1-Pyrroline-3-hydroxy-5-carboxylate + NADP+ + 2 H2O <=> L-erythro-4-Hydroxyglutamate + NADPH + H+ (R04445, EC 1.2.1.88). Catalysed by RHH-type transcriptional regulator, proline utilization regulon repressor / proline dehydrogenase / delta 1-pyrroline-5-carboxylate dehydrogenase: putA.
* L-Ornithine <=> L-Proline. L-Ornithine <=> L-Proline + Ammonia (R00671, EC 4.3.1.12). Catalysed by ornithine cyclodeaminase: FPZ52_18485.
* Peptide => L-Proline. Peptide + H2O <=> L-Proline + Peptide (R00135, EC 3.4.11.5). Catalysed by proline iminopeptidase: pip (FPZ52_17385).
* trans-3-Hydroxy-L-proline => 1-Pyrroline-2-carboxylate. trans-3-Hydroxy-L-proline <=> 1-Pyrroline-2-carboxylate + H2O (R04374, EC 4.2.1.77). Catalysed by trans-L-3-hydroxyproline dehydratase: FPZ52_12355.
* cis-3-Hydroxy-L-proline => 1-Pyrroline-2-carboxylate. cis-3-Hydroxy-L-proline <=> 1-Pyrroline-2-carboxylate + H2O (R11625, EC 4.2.1.171). Catalysed by cis-L-3-hydroxyproline dehydratase: FPZ52_12375.

Compounds on the reference map, across all species
Peptide; S-Adenosyl-L-methionine; Pyruvate; L-Glutamate; Glyoxylate; L-Arginine; L-Ornithine; Urea; Putrescine; L-Proline; Agmatine; Sarcosine; p-Coumaroyl-CoA; Creatine; Spermidine; 4-Aminobutanoate; Feruloyl-CoA; 5-Aminopentanoate; N-Carbamoylputrescine; L-Aspartate 4-semialdehyde; Nitric oxide; 4-Aminobutyraldehyde; Guanidinoacetate; Spermine; D-Proline; Creatinine; Homocarnosine; 1,3-Diaminopropane; 4-Guanidinobutanoate; N-Carbamoylsarcosine; 5-Amino-2-oxopentanoic acid; S-Adenosylmethioninamine; Hydroxyproline; L-Glutamate 5-semialdehyde; N-Acetyl-L-glutamate 5-semialdehyde; Nopaline; Phosphocreatine; N-Methylhydantoin; 4-Guanidinobutanal; N-Acetylputrescine; 4-Acetamidobutanoate; 4-Guanidinobutanamide; Phosphoguanidinoacetate; L-Glutamyl 5-phosphate; N2-Succinyl-L-arginine; Norspermidine; N2-Succinyl-L-ornithine; 1-Pyrroline-2-carboxylate; 5-Guanidino-2-oxopentanoate; (S)-1-Pyrroline-5-carboxylate; Octopine; L-1-Pyrroline-3-hydroxy-5-carboxylate; trans-3-Hydroxy-L-proline; N-Succinyl-L-glutamate; N-Succinyl-L-glutamate 5-semialdehyde; N(omega)-Hydroxyarginine; N4-Acetylaminobutanal; L-4-Hydroxyglutamate semialdehyde; L-Arginine phosphate; (4R)-4-Hydroxy-2-oxoglutarate; L-erythro-4-Hydroxyglutamate; Feruloylputrescine; gamma-L-Glutamylputrescine; gamma-Glutamyl-gamma-aminobutyraldehyde; 4-(L-gamma-Glutamylamino)butanoate; Carboxyspermidine; Carboxynorspermidine; p-Coumaroylputrescine; cis-3-Hydroxy-L-proline; N1-(3-Aminopropyl)agmatine; N1-[(S)-3-amino-3-carboxypropyl]agmatine

Modules complete in this genome
* Proline biosynthesis, glutamate => proline (M00015)
* Proline degradation, proline => glutamate (M00970)

Related pathways
* Citrate cycle (TCA cycle); Arginine biosynthesis; Alanine, aspartate and glutamate metabolism; Glycine, serine and threonine metabolism; Cysteine and methionine metabolism; Lysine degradation; beta-Alanine metabolism; D-Amino acid metabolism; Glutathione metabolism; Glyoxylate and dicarboxylate metabolism; Butanoate metabolism; Pantothenate and CoA biosynthesis
